A KEGG organism pathway
Organism: Scleropages formosus (Asian bonytongue) (Eukaryotes > Animals > Fishes > other Teleostei)
Genes are placed on KEGG's reference pathway by orthology. The organism may not use every step.

[Interactions and regulation (reference wiring, genes placed by orthology)]
- dchs2/dchs1b/108941801 [DCHS1_2] indirectly activates the complex of wwc1 + frmd6/zgc:172136.
- rassf1/108933822 [RASSF1] activates stk3.
- stk3 activates lats2/lats1 by phosphorylation.
- lats2/lats1 inhibits yap1/wwtr1/108921445 [WWTR1] by phosphorylation.
- rassf6 inhibits stk3.
- fat4 indirectly activates the complex of wwc1 + frmd6/zgc:172136.
- 108926118 [CSNK1E]/108940010 [CSNK1E] indirectly activates the complex of wwc1 + frmd6/zgc:172136.
- wwc1 indirectly activates the complex of sav1 + stk3.
- rassf2/rassf4a/108932452 [RASSF2_4] inhibits stk3.
- lats2/lats1 inhibits yap1 by phosphorylation.
- wtip group (wtip, limd1, 108930938 [AJUBA], 114911947 [AJUBA]) inhibits sav1 and lats2/lats1.
- yap1/wwtr1/108921445 [WWTR1] binds tead3a/108931409 [TEAD]/108934637 [TEAD].
- dchs2/dchs1b/108941801 [DCHS1_2] indirectly activates wwc1.
- fat4 indirectly activates wwc1.
- 108926118 [CSNK1E]/108940010 [CSNK1E] indirectly activates wwc1.
- wwc1 indirectly activates the complex of sav1 + stk3.
- yap1 binds tead3a/108931409 [TEAD]/108934637 [TEAD].
- lats2/lats1 inhibits yap1.
- pak1/108921266 [PAK1] indirectly activates tead3a/108931409 [TEAD]/108934637 [TEAD].

[Genes]
- 108921266: serine/threonine-protein kinase PAK 1-like isoform X1 [K04409; EC 2.7.11.1]
- pak1 (108924646): serine/threonine-protein kinase PAK 1 [K04409; EC 2.7.11.1]
- stk3 (108940739): serine\/threonine-protein kinase 3 [K04412]
- lats2 (108926862): LOW QUALITY PROTEIN: serine\/threonine-protein kinase LATS2 [K08791; EC 2.7.11.1]
- lats1 (108929176): serine\/threonine-protein kinase LATS1 [K08791; EC 2.7.11.1]
- 108926118: casein kinase I [K08960; EC 2.7.11.1]
- 108940010: casein kinase I-like [K08960; EC 2.7.11.1]
- 108931409: transcriptional enhancer factor TEF-3-like [K09448]
- 108934637: transcriptional enhancer factor TEF-1 isoform X1 [K09448]
- tead3a (108939290): transcriptional enhancer factor TEF-5-like isoform X1 [K09448]
- rassf1 (108925634): Ras association domain-containing protein 1 [K09850]
- 108933822: Ras association domain-containing protein 1 [K09850]
- 108932452: Ras association domain-containing protein 2/4 [K09851]
- rassf2 (108940305): Ras association domain-containing protein 2/4 [K09851]
- rassf4a (108942654): Ras association domain-containing protein 2/4 [K09851]
- rassf6 (108933434): Ras association domain-containing protein 6 [K09854]
- dchs2 (108924473): protocadherin-23 isoform X1 [K16507]
- dchs1b (108936190): protocadherin-16-like [K16507]
- 108941801: protocadherin-16-like [K16507]
- fat4 (108938712): protocadherin Fat 4 [K16669]
- 108930938: LIM domain-containing protein ajuba-like [K16682]
- wtip (108932949): Wilms tumor protein 1-interacting protein homolog isoform X1 [K16682]
- limd1 (108935713): LIM domain-containing protein 1 isoform X1 [K16682]
- 114911947: LOW QUALITY PROTEIN: LIM domain-containing protein ajuba-like [K16682]
- wwc1 (108920000): protein KIBRA [K16685]
- sav1 (108919459): scaffold protein salvador [K16686]
- yap1 (108941885): transcriptional coactivator YAP1 [K16687]
- 108921445: WW domain-containing transcription regulator protein 1 [K16820]
- wwtr1 (108939352): WW domain-containing transcription regulator protein 1 [K16820]
- zgc:172136 (108942676): FERM domain-containing protein 1 [K16821]
- frmd6 (108919586): FERM domain-containing protein 6 [K16822]

The pathway described above: Hippo signaling pathway - multiple species - Scleropages formosus (Asian bonytongue)
KEGG pathway sfm04392
Class: Environmental Information Processing > Signal transduction

Hippo signaling pathways control diverse aspects of cell proliferation, survival, and morphogenesis in eukaryotes. The core organization of these networks is conserved over a billion years of evolution, with related forms described in animals and fungi. In Drosophila and mammals, Hippo/MST co-operate with Mats/Mob1 and Salvador/WW45 to activate Warts/LATS, which negatively regulates Yorkie/YAP. Yorkie/YAP interact with Scalloped/TEAD to promote gene transcriptions and control organ size through the balance between cell proliferation and apoptosis. In C. elegans, WTS-1 YAP-1 EGL-44 axis is conserved and regulates thermotolerance and healthy lifespan. In S. cerevisiae, the LATS-related Dbf2 or Dbf20 kinase in complex with Mob1 controls mitotic exit and cytokinesis, and the Hippo/MST family of kinases, STE-20, modulates Tec1, the putative yeast TEAD ortholog.
